EMBL GEMs Nautella italica CECT 7645: Transport, extracellular
Organism: Nautella italica CECT 7645
24 reactions and 15 genes.
The model file names no subsystems; reactions are grouped by the subsystem or pathway that their identifiers have in BiGG, VMH, KEGG or MetaCyc, so a group may be only a fragment of its pathway.

- Acetaldehyde [extracellular space] <=> Acetaldehyde [cytosol]. Acetaldehyde reversible transport, spontaneous (no gene).
- L-Alanine [extracellular space] + H+ [extracellular space] <=> L-Alanine [cytosol] + H+ [cytosol]. L alanine reversible transport via proton symport, encoded by KUV39_RS15570 [WP_008563175_1].
- L-Alanine [extracellular space] + Sodium [extracellular space] => L-Alanine [cytosol] + Sodium [cytosol]. Alanine-Sodium symporter, encoded by KUV39_RS15570 [WP_008563175_1] or WP_050687694.1.
- D Arabinose [extracellular space] <=> D Arabinose [cytosol]. D arabinose reversible transport, no gene assigned.
- L-Arginine [extracellular space] + H+ [extracellular space] => L-Arginine [cytosol] + H+ [cytosol]. L arganine reversible transport via proton symport, encoded by WP_007803442.1.
- Benzoate [extracellular space] <=> Benzoate [cytosol]. Benzoate transport (diffusion), spontaneous (no gene).
- Choline [extracellular space] + H+ [extracellular space] <=> Choline [cytosol] + H+ [cytosol]. Choline transport via proton symport, encoded by WP_008559339.1.
- CO2 [extracellular space] <=> CO2 [cytosol]. CO2 transporter via diffusion, spontaneous (no gene).
- ATP [cytosol] + H2O [cytosol] + Deoxyribose [extracellular space] => ADP [cytosol] + H+ [cytosol] + Phosphate [cytosol] + Deoxyribose [cytosol]. Deoxyribose transport via ABC system, no gene assigned.
- Ethanolamine [extracellular space] <=> Ethanolamine [cytosol]. Ethanolamine transport via diffusion  extracellular, no gene assigned.
- Glycine [extracellular space] + H+ [extracellular space] <=> Glycine [cytosol] + H+ [cytosol]. Glycine reversible transport via proton symport, encoded by KUV39_RS15570 [WP_008563175_1].
- H2O [extracellular space] <=> H2O [cytosol]. H2O transport via diffusion, spontaneous (no gene).
- Hydrogen sulfide [extracellular space] <=> Hydrogen sulfide [cytosol]. H2St, spontaneous (no gene).
- H+ [extracellular space] + Potassium [extracellular space] => H+ [cytosol] + Potassium [cytosol]. Potassium reversible transport  via proton symport, encoded by WP_008560669.1.
- Methanol [extracellular space] <=> Methanol [cytosol]. Methanol diffusion, no gene assigned.
- Sodium [cytosol] + H+ [extracellular space] => H+ [cytosol] + Sodium [extracellular space]. Sodium proton antiporter  HNA is 11, encoded by WP_008558990.1 or WP_008559391.1 or KUV39_RS01615 [WP_008559877_1] or WP_008560521.1 or KUV39_RS01600 [WP_008561262_1].
- Ammonium [extracellular space] <=> Ammonium [cytosol]. Ammonia reversible transport, encoded by WP_008561021.1 (can also be spontaneous).
- Nitric oxide [extracellular space] <=> Nitric oxide [cytosol]. NO transport (diffusion), no gene assigned.
- O2 [extracellular space] <=> O2 [cytosol]. O2 transport  diffusion, spontaneous (no gene).
- H+ [extracellular space] + Phosphate [extracellular space] <=> H+ [cytosol] + Phosphate [cytosol]. Phosphate reversible transport via symport, encoded by KUV39_RS08095 [WP_008560429_1].
- Pyridoxine [extracellular space] <=> Pyridoxine [cytosol]. Pyridoxine transport via diffusion, no gene assigned.
- 2 Sodium [extracellular space] + Sulfate [extracellular space] => 2 Sodium [cytosol] + Sulfate [cytosol]. SO4t4 2, encoded by KUV39_RS09065 [WP_008562633_1].
- Spermidine [cytosol] + H+ [extracellular space] => H+ [cytosol] + Spermidine [extracellular space]. Spermidine transport out via proton antiport, encoded by WP_008563369.1.
- Uracil [extracellular space] <=> Uracil [cytosol]. Uracil transport via facilated diffusion, encoded by WP_008563249.1.